Methylamine degradation in Nocardioides flavescens

Class: One-carbon metabolism. Proteins placed by automatic annotation (unreviewed entries).

Other members. Genes: GRQ65_02005 (A0A6L7EY15)
